# Base excision repair - Streptococcus mutans NN2025 (serotype c)
KEGG pathway smc03410
Organism: Streptococcus mutans NN2025 (serotype c) (Prokaryotes > Bacteria > Bacilli > Streptococcus)
The steps and any description are KEGG's general ones. This genome's genes are matched to them by orthology.
Class: Genetic Information Processing > Replication and repair

[Genes]
end3 (SmuNN2025_0467): putative endonuclease III [K10773; EC 3.2.2.-, 4.2.99.18]
ung (SmuNN2025_0839): putative uracil DNA glycosylase [K03648; EC 3.2.2.27]
mutY (SmuNN2025_0276): putative A/G-specific DNA glycosylase [K03575; EC 3.2.2.31]
SmuNN2025_1857: putative 3-methyladenine DNA glycosylase [K03652; EC 3.2.2.21]
fpg (SmuNN2025_0501): putative formamidopyrimidine-DNA glycosylase [K10563; EC 3.2.2.23, 4.2.99.18]
SmuNN2025_1826: putative 3-methyladenine DNA glycosylase I [K01246; EC 3.2.2.20]
exoA (SmuNN2025_0468): putative exodeoxyribonuclease III [K01142; EC 3.1.11.2]
polI (SmuNN2025_1670): DNA polymerase I [K02335; EC 2.7.7.7]
recJ (SmuNN2025_0637): putative single-strand DNA-specific exonuclease [K07462; EC 3.1.-.-]
dnlJ (SmuNN2025_0563): DNA ligase [K01972; EC 6.5.1.2]
